Ubiquinone biosynthesis in Ignelater luminosus

Class: Cofactor biosynthesis. Proteins placed by automatic annotation (unreviewed entries).

Member: 2-methoxy-6-polyprenyl-1,4-benzoquinol methylase (EC 2.1.1.201). Genes: coq5 (ILUMI_11347, A0A8K0GCS9)
  a 2-methoxy-6-(all-trans-polyprenyl)benzene-1,4-diol + S-adenosyl-L-methionine = a 5-methoxy-2-methyl-3-(all-trans-polyprenyl)benzene-1,4-diol + S-adenosyl-L-homocysteine + H(+) [RHEA:28286]
Member: 3-demethylubiquinol 3-O-methyltransferase (EC 2.1.1.64); polyprenyldihydroxybenzoate methyltransferase (EC 2.1.1.114). Genes: coq3 (ILUMI_26400, A0A8K0C4E5), coq3 (ILUMI_24256, A0A8K0CAW5), coq3 (ILUMI_05608, A0A8K0DAR7), coq3 (ILUMI_00621, A0A8K0DK16), coq3 (ILUMI_00623, A0A8K0DLI9), coq3 (ILUMI_18835, A0A8K0G6G7), coq3 (ILUMI_02311, A0A8K0GNB0)
  a 3-demethylubiquinol + S-adenosyl-L-methionine = a ubiquinol + S-adenosyl-L-homocysteine + H(+) [RHEA:44380]
  a 3-demethylubiquinone + S-adenosyl-L-methionine = a ubiquinone + S-adenosyl-L-homocysteine [RHEA:81215]
  a 3,4-dihydroxy-5-(all-trans-polyprenyl)benzoate + S-adenosyl-L-methionine = a 4-hydroxy-3-methoxy-5-(all-trans-polyprenyl)benzoate + S-adenosyl-L-homocysteine + H(+) [RHEA:44452]
Member: 3-demethoxyubiquinol 3-hydroxylase (EC 1.14.99.60). Genes: coq7 (ILUMI_25427, A0A8K0FW91)
  a 5-methoxy-2-methyl-3-(all-trans-polyprenyl)benzene-1,4-diol + AH2 + O2 = a 3-demethylubiquinol + A + H2O [RHEA:50908]
Member: 4-hydroxy-3-methoxy-5-polyprenylbenzoate decarboxylase (EC 4.1.1.130). Genes: ILUMI_06813 (A0A8K0GC76)
  a 4-hydroxy-3-methoxy-5-(all-trans-polyprenyl)benzoate + H(+) = a 2-methoxy-6-(all-trans-polyprenyl)phenol + CO2 [RHEA:81179]
Member: 4-hydroxy-3-polyprenylbenzoate 5-hydroxylase (EC 1.14.15.45); 2-methoxy-6-polyprenylphenol 4-hydroxylase (EC 1.14.15.46). Genes: coq6 (ILUMI_09075, A0A8K0D349)
  a 4-hydroxy-3-(all-trans-polyprenyl)benzoate + 2 reduced [2Fe-2S]-[ferredoxin] + O2 + 2 H(+) = a 3,4-dihydroxy-5-(all-trans-polyprenyl)benzoate + 2 oxidized [2Fe-2S]-[ferredoxin] + H2O [RHEA:81195]
  a 2-methoxy-6-(all-trans-polyprenyl)phenol + 2 reduced [2Fe-2S]-[ferredoxin] + O2 + 2 H(+) = a 2-methoxy-6-(all-trans-polyprenyl)benzene-1,4-diol + 2 oxidized [2Fe-2S]-[ferredoxin] + H2O [RHEA:81183]
Other members. Genes: ILUMI_22186 (A0A8K0CB30)
